A KEGG organism pathway
Organism: Maricaulis maris (Prokaryotes > Bacteria > Alphaproteobacteria > Maricaulis)
Genes are placed on KEGG's reference pathway by orthology. The organism may not use every step.
Only part of this genome's gene assignments is listed here.

[Genes]
* Mmar10_2025: dihydrofolate reductase [K00287; EC 1.5.1.3]
* Mmar10_2436: methionine synthase [K00548; EC 2.1.1.13]
* Mmar10_1537: serine hydroxymethyltransferase [K00600; EC 2.1.2.1]

This pathway is Folate transport and metabolism - Maricaulis maris.
KEGG pathway mmr04981
Class: Organismal Systems > Digestive system
